Organism: Callithrix jacchus

Ligands in cell-cell communication lists:
1. UMOD: listed by ConnectomeDB2025; inferred from the human pair; PMID 30139743

Receptor: TRPM6